Pathway: Cytoskeleton in muscle cells - Prunus persica (peach)
KEGG pathway pper04820
Organism: Prunus persica (peach) (Eukaryotes > Plants > Eudicots > Rose family)
Derived from the reference map by orthology, which does not show that the pathway is active here.
Class: Cellular Processes > Cell motility

[Genes]
  18767362: LIM domain-containing protein WLIM1 [K09377]
  18777705: LIM domain-containing protein WLIM2b [K09377]
  18776468: LIM domain-containing protein WLIM1 [K09377]
  18785295: LIM domain-containing protein WLIM2b [K09377]
  18789556: LIM domain-containing protein WLIM1 [K09377]
  18787177: LIM domain-containing protein PLIM2b [K09377]
  18782453: peroxisomal and mitochondrial division factor 2 [K10374]
  18772144: F-actin-capping protein subunit alpha [K10364]
  18768535: probable F-actin-capping protein subunit beta [K10365]
  18769295: enolase [K01689; EC 4.2.1.11]
  18777455: enolase 1, chloroplastic [K01689; EC 4.2.1.11]
  18773583: cytosolic enolase 3 [K01689; EC 4.2.1.11]
  18786228: enolase [K01689; EC 4.2.1.11]
  18772560: AMP deaminase [K01490; EC 3.5.4.6]
  18789902: AMP deaminase isoform X1 [K01490; EC 3.5.4.6]
  18785252: protein SAD1/UNC-84 domain protein 1 [K19347]
